# Protein modification > phosphorylation > protein serine/threonine phosphatase superfamily > PPM/PP2C Mn/Mg-dependent phosphatase families > clade G phosphatase (DBP)

Organism: Oryza sativa Kitaake
Source: MapMan bin assignment (PLAZA 5.0)

Genes assigned to this bin (6):
- OsKitaake01g134900
- OsKitaake02g369600
- OsKitaake05g025100
- OsKitaake06g055400
- OsKitaake06g203600
- OsKitaake10g177000

Identifier: 18.4.25.2.7
Parent bin: Protein modification > phosphorylation > protein serine/threonine phosphatase superfamily > PPM/PP2C Mn/Mg-dependent phosphatase families
